Transport, Outer Membrane in Rickettsia buchneri ISO7
Subsystem of EMBL GEMs Rickettsia buchneri ISO7, a genome-scale metabolic model of Rickettsia buchneri ISO7. It holds 8 reactions and 1 gene.
The model file names no subsystems; reactions are grouped by the subsystem or pathway that their identifiers have in BiGG, VMH, KEGG or MetaCyc, so a group may be only a fragment of its pathway.

- 3-Methylbutanoic acid [extracellular space] ⇌ 3-Methylbutanoic acid [periplasm]. 3-methylbutanoic acid transport via diffusion (extracellular to periplasm), encoded by WP_008579277.1.
- 4-Hydroxybenzoate [extracellular space] ⇌ 4-Hydroxybenzoate [periplasm]. 4-Hydroxybenzoate transport (extracellular), encoded by WP_008579277.1.
- Benzoate [extracellular space] ⇌ Benzoate [periplasm]. Benzoate transport via diffusion (extracellular to periplasm), encoded by WP_008579277.1.
- Fe-enterobactin [extracellular space] + H+ [periplasm] → H+ [cytosol] + Fe-enterobactin [periplasm]. Fe-enterobactin transport via ton system (extracellular), no gene assigned.
- Guanine [extracellular space] ⇌ Guanine [periplasm]. Guanine transport via diffusion (extracellular to periplasm), encoded by WP_008579277.1.
- KDO(2)-lipid IV(A) [periplasm] → KDO(2)-lipid IV(A) [extracellular space]. KDO(2)-lipid IV A transport via vector (periplasm to extracellular), no gene assigned.
- H+ [periplasm] + Salmochelin-S4-Fe-III [extracellular space] → H+ [cytosol] + Salmochelin-S4-Fe-III [periplasm]. Salmochelin S4 Fe III transport via ton system extracellular, no gene assigned.
- Toluene [extracellular space] ⇌ Toluene [periplasm]. Toluene  outer membrane porin transport, encoded by WP_008579277.1.